Myo-inositol biosynthesis in Lachancea dasiensis

Class: Polyol metabolism. Proteins placed by automatic annotation (unreviewed entries).

Sub-pathway: myo-inositol from D-glucose 6-phosphate
Step 2 of 2: inositol-phosphate phosphatase (EC 3.1.3.25). Genes: LADA_0E07338G (A0A1G4JCV4), LADA_0E07514G (A0A1G4JDJ4)
  a myo-inositol phosphate + H2O = myo-inositol + phosphate [RHEA:24056]
